2740517.4 (emmamglass/ProbioticsAndWomensHealth): Tyrosine metabolism
Organism: Pseudomonas urethralis
16 reactions and 19 genes.
The model file names no subsystems; reactions are grouped by the subsystem or pathway that their identifiers have in BiGG, VMH, KEGG or MetaCyc, so a group may be only a fragment of its pathway.
Identifiers like ppx:T1E_4798 are KEGG genes, often of other species, which seem to stand in for this genome's matching genes.

- 3-Fumarylpyruvate + H2O => Pyruvate + H+ + Fumarate in the cytosol. 3-Fumarylpyruvate Fumarylhydrolase (EC 3.7.1.-, 3.7.1.20, 3.7.1.5), encoded by ppx:T1E_4798 or geo:Geob_1584.
- L-Dopa + O2 => 4-(L-Alanin-3-yl)-2-hydroxy-cis,cis-muconate 6-semialdehyde + H+ in the cytosol. 3,4-Dihydroxy-L-Phenylalanine:Oxygen 4,5-Oxidoreductase (Recyclizing) (EC 1.13.11.-, 1.13.11.29), encoded by mtv:RVBD_0781 or pput:L483_06860.
- O2 + Homogentisate => H+ + 4-Maleylacetoacetate in the cytosol. Homogentisate 1,2-dioxygenase (EC 1.13.11.5), encoded by ppw:PputW619_0817.
- 4-Maleylacetoacetate <=> Fumarylacetoacetate in the cytosol. Maleylacetoacetate Isomerase, Nucleus (EC 5.2.1.2), encoded by ppw:PputW619_0819.
- Fumarylacetoacetate + H2O => Fumarate + Acetoacetate + H+ in the cytosol. 4-Fumarylacetoacetate fumarylhydrola (EC 3.7.1.2), encoded by ppw:PputW619_0818.
- H+ + L-Tyrosine => Tyramine + CO2 in the cytosol. L Tyrosine Carboxy Lyase Tyramine Forming (EC 4.1.1.25, 4.1.1.28), encoded by ppun:PP4_33460.
- H2O + O2 + Tyramine => 4-Hydroxyphenylacetaldehyde + NH3 + H2O2 in the cytosol. Tyramine:oxygen oxidoreductase(deaminating)(flavin-containing) (EC 1.4.3.21, 1.4.3.4, 1.4.3.6), encoded by psv:PVLB_02265.
- H+ + L-Dopa => Dopamine + CO2 in the cytosol. 3,4-Dihydroxy-L-Phenylalanine Carboxy-Lyase (EC 4.1.1.25, 4.1.1.28), encoded by ppun:PP4_33460.
- H2O + O2 + Dopamine => Protocatechuatealdehyde + NH3 + H2O2 in the cytosol. 4-(2-Aminoethyl)-1,2-benzenediol:oxygen (EC 1.4.3.21, 1.4.3.4, 1.4.3.6), encoded by psv:PVLB_02265.
- 5-Carboxymethyl-2-hydroxymuconate <=> 5-Carboxy-2-oxohept-3-enedioate in the cytosol. 5-Carboxymethyl-2-Hydroxymuconate Delta2,Delta4-2-Oxo,Delta3-Isomerase (EC 5.3.3.10), encoded by ppj:RK21_00535.
- L-Adrenaline + H2O + O2 => H2O2 + Methanamine + 3,4-Dihydroxymandelaldehyde in the cytosol. Adrenaline Oxidase (EC 1.4.3.4), encoded by psv:PVLB_02265.
- 3,4-Dihydroxymandelaldehyde + NADH + H+ <=> 3,4-Dihydroxyphenylethyleneglycol + NAD in the cytosol. 3,4-Dihydroxyphenylglycolaldehyde Reductase (EC 1.1.1.1), encoded by reh:H16_B1699 or bpt:Bpet3517 or paej:H70737_30070 or bul:BW21_1944 or rpe:RPE_2019 or ddl:Desdi_2924 or bxe:Bxe_C1266 or pen:PSEEN2959 or ppg:PputGB1_1170.
- L-Normetanephrine + H2O + O2 => 3-Methoxy-4-hydroxyphenylglycolaldehyde + NH3 + H2O2 in the cytosol. Normetanephrine Oxidase (EC 1.4.3.4), encoded by psv:PVLB_02265.
- L-Metanephrine + H2O + O2 => H2O2 + Methanamine + 3-Methoxy-4-hydroxyphenylglycolaldehyde in the cytosol. Metanephrine Oxidase (EC 1.4.3.4), encoded by psv:PVLB_02265.
- 3-Methoxytyramine + H2O + O2 => 3-Methoxy-4-hydroxyphenylacetaldehyde + NH3 + H2O2 in the cytosol. 3-Methoxytyramine:Oxygen Oxidoreductase (Deaminating) (Copper-Containing) (EC 1.4.3.4), encoded by psv:PVLB_02265.
- Arterenol + H2O + O2 => NH3 + H2O2 + 3,4-Dihydroxymandelaldehyde in the cytosol. Noradrenaline Oxidase (EC 1.4.3.4), encoded by psv:PVLB_02265.

Genes: ppw:PputW619_0818, ppx:T1E_4798, geo:Geob_1584, reh:H16_B1699, bpt:Bpet3517, paej:H70737_30070, bul:BW21_1944, rpe:RPE_2019, ddl:Desdi_2924, bxe:Bxe_C1266, pen:PSEEN2959, ppg:PputGB1_1170, mtv:RVBD_0781, pput:L483_06860, ppw:PputW619_0819, ppw:PputW619_0817, ppun:PP4_33460, ppj:RK21_00535, psv:PVLB_02265